CDP-diacylglycerol biosynthesis in Lentinula edodes

Class: Phospholipid metabolism. Proteins placed by automatic annotation (unreviewed entries).

Sub-pathway: CDP-diacylglycerol from sn-glycerol 3-phosphate
Step 3 of 3: phosphatidate cytidylyltransferase (EC 2.7.7.41). Genes: LENED_007050 (A0A1Q3EDF4)
  a 1,2-diacyl-sn-glycero-3-phosphate + CTP + H(+) = a CDP-1,2-diacyl-sn-glycerol + diphosphate [RHEA:16229]

Not placed at a step:
Other members. Genes: LENED_001405 (A0A1Q3DYA3)
